L-methionine biosynthesis via salvage pathway in Moritella marina ATCC 15381

Class: Amino-acid biosynthesis. Proteins placed by automatic annotation (unreviewed entries).

Sub-pathway: S-methyl-5-thio-alpha-D-ribose 1-phosphate from S-methyl-5'-thioadenosine (hydrolase route)
Step 1 of 2: adenosylhomocysteine nucleosidase (EC 3.2.2.9); methylthioadenosine nucleosidase (EC 3.2.2.16). Genes: mtnN (FR932_01015, A0A5J6WEY1)
  S-methyl-5'-thioadenosine + H2O = 5-(methylsulfanyl)-D-ribose + adenine [RHEA:13617]
  5'-deoxyadenosine + H2O = 5-deoxy-D-ribose + adenine [RHEA:29859]
  S-adenosyl-L-homocysteine + H2O = S-(5-deoxy-D-ribos-5-yl)-L-homocysteine + adenine [RHEA:17805]
